# Plant reproduction > fertilization > pollen tube guidance > regulatory protein (MLO)

Organism: Solanum lycopersicum
Source: MapMan bin assignment (MapMan store resource 539)

Genes assigned to this bin (3):
- LOC101264283 (MLO-like protein 8)
- Solyc08g067760
- LOC101254181 (MLO-like protein 9)

Identifier: 28.3.1.2
Parent bin: Plant reproduction > fertilization > pollen tube guidance
